Carbohydrate metabolism > mannose metabolism
Physcomitrium patens, MapMan bin assignment (PLAZA 5.0)

Identifier: 3.6
Parent bin: Carbohydrate metabolism
Child terms with annotated genes: Carbohydrate metabolism > mannose metabolism > phosphomannose isomerase (PMI) (2); Carbohydrate metabolism > mannose metabolism > phosphomannomutase (1); Carbohydrate metabolism > mannose metabolism > aldose 6-phosphate reductase (1); Carbohydrate metabolism > mannose metabolism > phosphosugar phosphatase (2)

Carbohydrate metabolism > mannose metabolism > phosphomannose isomerase (PMI) (2):
LOC112283906 LOC112293500

Carbohydrate metabolism > mannose metabolism > phosphomannomutase (1):
- LOC112273514 (uncharacterized LOC112273514)

Carbohydrate metabolism > mannose metabolism > aldose 6-phosphate reductase (1):
- LOC112295320 (NADP-dependent D-sorbitol-6-phosphate dehydrogenase)

Carbohydrate metabolism > mannose metabolism > phosphosugar phosphatase (2):
- LOC112294992 (2-deoxyglucose-6-phosphatase)
- Pp3c4_20960
